# Valine, leucine and isoleucine degradation - Bibersteinia trehalosi USDA-ARS-USMARC-189
KEGG pathway btrh00280
Organism: Bibersteinia trehalosi USDA-ARS-USMARC-189 (Prokaryotes > Bacteria > other Gammaproteobacteria > Bibersteinia)
Genes are placed on KEGG's reference pathway by orthology. The organism may not use every step.
Class: Metabolism > Amino acid metabolism

## Reactions
- L-Leucine <=> 4-Methyl-2-oxopentanoate. L-Leucine + 2-Oxoglutarate <=> 4-Methyl-2-oxopentanoate + L-Glutamate (R01090, EC 2.6.1.42). Catalysed by branched-chain amino acid aminotransferase: F543_7830.
- Enzyme N6-(dihydrolipoyl)lysine => Enzyme N6-(lipoyl)lysine. Enzyme N6-(dihydrolipoyl)lysine + NAD+ <=> Enzyme N6-(lipoyl)lysine + NADH + H+ (R07618, EC 1.8.1.4). Catalysed by dihydrolipoyl dehydrogenase: F543_12120, F543_12130.
- 2-Methylbut-2-enoyl-CoA => (2S,3S)-3-Hydroxy-2-methylbutanoyl-CoA. (2S,3S)-3-Hydroxy-2-methylbutanoyl-CoA <=> 2-Methylbut-2-enoyl-CoA + H2O (R04204, EC 4.2.1.17). Catalysed by 3-hydroxyacyl-CoA dehydrogenase / enoyl-CoA hydratase / 3-hydroxybutyryl-CoA epimerase: F543_14060.
- (2S,3S)-3-Hydroxy-2-methylbutanoyl-CoA <=> 2-Methylacetoacetyl-CoA. (2S,3S)-3-Hydroxy-2-methylbutanoyl-CoA + NAD+ <=> 2-Methylacetoacetyl-CoA + NADH + H+ (R04203, EC 1.1.1.35). Catalysed by 3-hydroxyacyl-CoA dehydrogenase / enoyl-CoA hydratase / 3-hydroxybutyryl-CoA epimerase: F543_14060.
- 2-Methylacetoacetyl-CoA => Propanoyl-CoA + Acetyl-CoA. Propanoyl-CoA + Acetyl-CoA <=> CoA + 2-Methylacetoacetyl-CoA (R00927, EC 2.3.1.16). Catalysed by acetyl-CoA acyltransferase: F543_14070.
- Acetyl-CoA <=> Acetoacetyl-CoA. 2 Acetyl-CoA <=> CoA + Acetoacetyl-CoA (R00238, EC 2.3.1.16, 2.3.1.9). Catalysed by acetyl-CoA C-acetyltransferase: F543_14990; acetyl-CoA acyltransferase: F543_14070.
- 2-Methylprop-2-enoyl-CoA => (S)-3-Hydroxyisobutyryl-CoA. 2-Methylprop-2-enoyl-CoA + H2O <=> (S)-3-Hydroxyisobutyryl-CoA (R04224, EC 4.2.1.17). Catalysed by 3-hydroxyacyl-CoA dehydrogenase / enoyl-CoA hydratase / 3-hydroxybutyryl-CoA epimerase: F543_14060.
- 3-Methylcrotonyl-CoA <=> 3-Hydroxyisovaleryl-CoA. 3-Hydroxyisovaleryl-CoA <=> 3-Methylcrotonyl-CoA + H2O (R04137, EC 4.2.1.17). Catalysed by 3-hydroxyacyl-CoA dehydrogenase / enoyl-CoA hydratase / 3-hydroxybutyryl-CoA epimerase: F543_14060.
- L-Valine <=> 3-Methyl-2-oxobutanoic acid. L-Valine + 2-Oxoglutarate <=> 3-Methyl-2-oxobutanoic acid + L-Glutamate (R01214, EC 2.6.1.42). Catalysed by branched-chain amino acid aminotransferase: F543_7830.
- 2-Methyl-3-oxopropanoate => Propanoyl-CoA. 2-Methyl-3-oxopropanoate + CoA + NAD+ <=> Propanoyl-CoA + CO2 + NADH + H+ (R00922, EC 1.2.1.27). Catalysed by malonate-semialdehyde dehydrogenase (acetylating) / methylmalonate-semialdehyde dehydrogenase: F543_230.
- L-Isoleucine <=> (S)-3-Methyl-2-oxopentanoic acid. L-Isoleucine + 2-Oxoglutarate <=> (S)-3-Methyl-2-oxopentanoic acid + L-Glutamate (R02199, EC 2.6.1.42). Catalysed by branched-chain amino acid aminotransferase: F543_7830.
